One subsystem of EMBL GEMs Mitsuaria chitosanitabida NBRC 102408, a genome-scale metabolic model of Mitsuaria chitosanitabida NBRC 102408: 45 reactions and 34 genes.
The model file names no subsystems; reactions are grouped by the subsystem or pathway that their identifiers have in BiGG, VMH, KEGG or MetaCyc, so a group may be only a fragment of its pathway.

1. Arsenate reductase, EC 1.20.4.1
   Arsenate + 2 Reduced glutathione => Arsenite + Oxidized glutathione + H2O  (cytosol)
   Genes: WP_067068930.1

2. Chloride transport out via proton antiport (2:1) (periplasm)
   H+ [cytosol] + 2 Chloride [periplasm] => 2 Chloride [cytosol] + H+ [periplasm]
   Genes: WP_084452683.1

3. Cuprous Oxidase (Cu+1), EC 1.16.3
   4 Cu+ + 4 H+ + O2 => 4 Cu2+ + 2 H2O  (periplasm)
   Genes: WP_067065514.1

4. Copper transport in via permease (no H+)
   Cu2+ [periplasm] => Cu2+ [cytosol]
   Genes: WP_067069038.1

5. FMNH2-dependent monooxygenase, EC 1.14.14.5
   Reduced FMN + Isethionic acid + O2 => FMN + Glycolaldehyde + H+ + H2O + Sulfite  (cytosol)
   Genes: WP_067064071.1

6. FMNH2-dependent monooxygenase (methanesulfonate), EC 1.14.14.5
   Reduced FMN + Methanesulfonate + O2 => Formaldehyde + FMN + H+ + H2O + Sulfite  (cytosol)
   Genes: WP_067064071.1

7. FMNH2-dependent monooxygenase (ethanesulfonate)
   Ethanesulfonate + Reduced FMN + O2 => Acetaldehyde + FMN + H+ + H2O + Sulfite  (cytosol)
   Genes: WP_067064071.1

8. FMNH2-dependent monooxygenase (butanesulfonate), EC 1.14.14.5
   Butanesulfonate + Reduced FMN + O2 => Butanal + FMN + H+ + H2O + Sulfite  (cytosol)
   Genes: WP_067064071.1

9. FMNH2-dependent monooxygenase (sulfoacetate)
   Reduced FMN + O2 + Sulfoacetate => FMN + Glyoxylate + H+ + H2O + Sulfite  (cytosol)
   Genes: WP_067064071.1

10. Fe-enterobactin transport via ABC system (periplasm), EC 3.6.3.34
   ATP [cytosol] + H2O [cytosol] + Fe-enterobactin [periplasm] => ADP [cytosol] + Fe-enterobactin [cytosol] + H+ [cytosol] + Phosphate [cytosol]

11. Fe-enterobactin reduction (Fe(III)-unloading)
   Flavin adenine dinucleotide reduced + 2 Fe-enterobactin => 2 Enterochelin + Flavin adenine dinucleotide oxidized + 2 Fe2+ + 2 H+  (cytosol)

12. Iron (Fe+2) transport out via proton antiport (periplasm)
   Fe2+ [cytosol] + H+ [periplasm] => H+ [cytosol] + Fe2+ [periplasm]
   Genes: WP_084451630.1

13. Iron (II) transport via ABC system (periplasm)
   ATP [cytosol] + H2O [cytosol] + Fe2+ [periplasm] => ADP [cytosol] + Fe2+ [cytosol] + H+ [cytosol] + Phosphate [cytosol]
   Genes: WP_084452114.1

14. Iron (+2) transport in via permease (no H+)
   Fe2+ [periplasm] => Fe2+ [cytosol]
   Genes: WP_067069038.1

15. Ferroxidase, EC 1.16.3.1
   4 Fe2+ + 4 H+ + O2 => 4 Fe3+ + 2 H2O  (periplasm)
   Genes: WP_067065514.1

16. Iron (III) transport via ABC system (periplasm to cytoplasm), EC 3.6.3.30
   ATP [cytosol] + H2O [cytosol] + Fe3+ [periplasm] => ADP [cytosol] + Fe3+ [cytosol] + H+ [cytosol] + Phosphate [cytosol]
   Genes: WP_067060874.1 and WP_067064921.1 and WP_084451464.1

17. Enterochelin transport (secretion periplasm)
   Enterochelin [periplasm] + H+ [periplasm] => H+ [cytosol] + Enterochelin [extracellular space]
   Genes: WP_067064269.1 or WP_084452116.1

18. Magnesium (+2) transport in via diffusion
   Magnesium [periplasm] => Magnesium [cytosol]
   Genes: WP_067069454.1

19. Magnesium (Mg+2) ABC transporter (ubtake, periplasm), EC 3.6.3.2
   ATP [cytosol] + H2O [cytosol] + Magnesium [periplasm] => ADP [cytosol] + H+ [cytosol] + Magnesium [cytosol] + Phosphate [cytosol]
   Genes: WP_067064226.1

20. Molybdate transport via ABC system (periplasm), EC 3.6.3.29
   ATP [cytosol] + H2O [cytosol] + Molybdate [periplasm] => ADP [cytosol] + H+ [cytosol] + Molybdate [cytosol] + Phosphate [cytosol]
   Genes: WP_067066017.1 and WP_067066018.1 and WP_067066019.1 and WP_067066086.1

21. Sodium proton antiporter (H:NA is 2) (periplasm)
   Sodium [cytosol] + 2 H+ [periplasm] => 2 H+ [cytosol] + Sodium [periplasm]
   Genes: WP_067062867.1

22. Sodium transport out via proton antiport (cytoplasm to periplasm)
   Sodium [cytosol] + H+ [periplasm] => H+ [cytosol] + Sodium [periplasm]
   Genes: WP_067061535.1 or WP_067066671.1

23. Ammonia reversible transport (periplasm)
   Ammonium [periplasm] <=> Ammonium [cytosol]
   Genes: WP_067066345.1 (can also be spontaneous)

24. NO transport (diffusion)
   Nitric oxide [periplasm] <=> Nitric oxide [cytosol]
   Genes: none (spontaneous)

25. O2 transport via diffusion (periplasm)
   O2 [periplasm] <=> O2 [cytosol]
   Genes: none (spontaneous)

26. Phosphate reversible transport via symport (periplasm)
   H+ [periplasm] + Phosphate [periplasm] <=> H+ [cytosol] + Phosphate [cytosol]
   Genes: WP_067062990.1 or WP_067066716.1

27. Phosphate transport via ABC system (uptake, periplasm), EC 3.6.3.27
   ATP [cytosol] + H2O [cytosol] + Phosphate [periplasm] => ADP [cytosol] + H+ [cytosol] + 2 Phosphate [cytosol]
   Genes: WP_067064269.1 and WP_067064273.1 and WP_067064275.1 and WP_084452151.1

28. Salmochelin S4 Fe III transport via ABC system periplasm
   ATP [cytosol] + H2O [cytosol] + Salmochelin-S4-Fe-III [periplasm] => ADP [cytosol] + H+ [cytosol] + Phosphate [cytosol] + Salmochelin-S4-Fe-III [cytosol]

29. Salmochelin S4 Fe III reduction Fe III unloading
   Flavin adenine dinucleotide reduced + 2 Salmochelin-S4-Fe-III => Flavin adenine dinucleotide oxidized + 2 Fe2+ + 2 H+ + 2 Salmochelin-S4  (cytosol)

30. Salmochelin S4 transport secretion periplasm
   H+ [periplasm] + Salmochelin-S4 [periplasm] => H+ [cytosol] + Salmochelin-S4 [extracellular space]

31. Sulfate transport via ABC system (periplasm), EC 3.6.3.25
   ATP [cytosol] + H2O [cytosol] + Sulfate [periplasm] => ADP [cytosol] + H+ [cytosol] + Phosphate [cytosol] + Sulfate [cytosol]
   Genes: WP_067066017.1 and WP_067066018.1 and WP_067066019.1 and WP_067066086.1

32. Thiosulfate transport via ABC system (periplasm), EC 3.6.3.25
   ATP [cytosol] + H2O [cytosol] + Thiosulfate [periplasm] => ADP [cytosol] + H+ [cytosol] + Phosphate [cytosol] + Thiosulfate [cytosol]
   Genes: WP_067066017.1 and WP_067066018.1 and WP_067066019.1 and WP_067066086.1

33. Cadmium (Cd+2) transport out via proton antiport (periplasm)
   Cadmium [cytosol] + H+ [periplasm] => H+ [cytosol] + Cadmium [periplasm]
   Genes: WP_084451630.1

34. Cadmium (+2) transport in via permease (no H+)
   Cadmium [periplasm] => Cadmium [cytosol]
   Genes: WP_067069038.1

35. Cobalt (Co+2) transport out via proton antiport (periplasm)
   Co2+ [cytosol] + H+ [periplasm] => H+ [cytosol] + Co2+ [periplasm]
   Genes: WP_084451630.1

36. Cobalt transport in via permease (no H+)
   Co2+ [periplasm] => Co2+ [cytosol]
   Genes: WP_067069038.1 or WP_067069454.1

37. Potassium ABC transporter (periplasm), EC 3.6.3.12
   ATP [cytosol] + H2O [cytosol] + Potassium [periplasm] => ADP [cytosol] + H+ [cytosol] + Potassium [cytosol] + Phosphate [cytosol]
   Genes: WP_067064142.1 and WP_067064143.1 and WP_084452108.1

38. Potassium transport out via proton antiport (periplasm)
   Potassium [cytosol] + H+ [periplasm] => H+ [cytosol] + Potassium [periplasm]
   Genes: WP_067061535.1 or WP_067064484.1 or WP_067065960.1 or WP_067068126.1

39. Potassium transport in via proton symport (periplasm)
   H+ [periplasm] + Potassium [periplasm] => H+ [cytosol] + Potassium [cytosol]
   Genes: WP_067066358.1

40. Manganese (Mn+2) transport out via proton antiport (periplasm)
   Mn2+ [cytosol] + H+ [periplasm] => H+ [cytosol] + Mn2+ [periplasm]
   Genes: WP_084451630.1

41. Manganese transport in via permease (no H+)
   Mn2+ [periplasm] => Mn2+ [cytosol]
   Genes: WP_067069038.1

42. Nickle (Ni+2) transport out via proton antiport (periplasm)
   Nickel [cytosol] + H+ [periplasm] => H+ [cytosol] + Nickel [periplasm]
   Genes: WP_084451630.1

43. Nickel (+2) transport in via permease (no H+)
   Nickel [periplasm] => Nickel [cytosol]
   Genes: WP_067069454.1

44. Zinc (Zn+2) transport out via proton antiport (periplasm)
   Zinc [cytosol] + H+ [periplasm] => H+ [cytosol] + Zinc [periplasm]
   Genes: WP_084451630.1

45. Zinc transport in via permease (no H+)
   Zinc [periplasm] => Zinc [cytosol]
   Genes: WP_067069038.1

Genes: WP_067068930.1, WP_084451630.1, WP_067069038.1, WP_084452683.1, WP_067069454.1, WP_067065514.1, WP_067064071.1, WP_084452114.1, WP_067060874.1, WP_067064921.1, WP_084451464.1, WP_067064269.1, WP_084452116.1, WP_067064142.1, WP_067064143.1, WP_084452108.1, WP_067066358.1, WP_067061535.1, WP_067064484.1, WP_067065960.1, WP_067068126.1, WP_067064226.1, WP_067066017.1, WP_067066018.1, WP_067066019.1, WP_067066086.1, WP_067062867.1, WP_067066671.1, WP_067066345.1, WP_067062990.1, WP_067066716.1, WP_067064273.1, WP_067064275.1, WP_084452151.1

Subsystem: Inorganic Ion Transport and Metabolism